Organism: Aminicella lysinilytica. Proteins placed by automatic annotation (unreviewed entries).

Member: D-alanine--D-alanine ligase (EC 6.3.2.4). Genes: ddl (EV211_13212, A0A4R6PY93)
  2 D-alanine + ATP = D-alanyl-D-alanine + ADP + phosphate + H(+) [RHEA:11224]
Member: UDP-N-acetylmuramate dehydrogenase (EC 1.3.1.98). Genes: murB (EV211_11122, A0A4R6Q5I4)
  UDP-N-acetyl-alpha-D-muramate + NADP(+) = UDP-N-acetyl-3-O-(1-carboxyvinyl)-alpha-D-glucosamine + NADPH + H(+) [RHEA:12248]
Member: glutamate racemase (EC 5.1.1.3). Genes: murI (EV211_10849, A0A4R6Q8T6)
  L-glutamate = D-glutamate [RHEA:12813]
Member: UDP-N-acetylmuramoyl-L-alanine--D-glutamate ligase (EC 6.3.2.9). Genes: murD (EV211_10236, A0A4R6QCD3)
  UDP-N-acetyl-alpha-D-muramoyl-L-alanine + D-glutamate + ATP = UDP-N-acetyl-alpha-D-muramoyl-L-alanyl-D-glutamate + ADP + phosphate + H(+) [RHEA:16429]
Member: UDP-N-acetylglucosamine 1-carboxyvinyltransferase (EC 2.5.1.7). Genes: murA (EV211_1376, A0A4R6PZF8)
  phosphoenolpyruvate + UDP-N-acetyl-alpha-D-glucosamine = UDP-N-acetyl-3-O-(1-carboxyvinyl)-alpha-D-glucosamine + phosphate [RHEA:18681]
Member: UDP-N-acetylmuramate--L-alanine ligase (EC 6.3.2.8). Genes: murC (EV211_102109, A0A4R6QCJ3)
  UDP-N-acetyl-alpha-D-muramate + L-alanine + ATP = UDP-N-acetyl-alpha-D-muramoyl-L-alanine + ADP + phosphate + H(+) [RHEA:23372]
Member: peptidoglycan glycosyltransferase (EC 2.4.99.28). Genes: EV211_1731 (A0A4R6PWL3)
  [GlcNAc-(1->4)-Mur2Ac(oyl-L-Ala-gamma-D-Glu-L-Lys-D-Ala-D-Ala)](n)-di-trans,octa-cis-undecaprenyl diphosphate + beta-D-GlcNAc-(1->4)-Mur2Ac(oyl-L-Ala-gamma-D-Glu-L-Lys-D-Ala-D-Ala)-di-trans,octa-cis-undecaprenyl diphosphate = [GlcNAc-(1->4)-Mur2Ac(oyl-L-Ala-gamma-D-Glu-L-Lys-D-Ala-D-Ala)](n+1)-di-trans,octa-cis-undecaprenyl diphosphate + di-trans,octa-cis-undecaprenyl diphosphate + H(+) [RHEA:23708]
Member: UDP-N-acetylmuramoyl-tripeptide--D-alanyl-D-alanine ligase (EC 6.3.2.10). Genes: murF (EV211_10234, A0A4R6QBX7)
  D-alanyl-D-alanine + UDP-N-acetyl-alpha-D-muramoyl-L-alanyl-gamma-D-glutamyl-meso-2,6-diaminopimelate + ATP = UDP-N-acetyl-alpha-D-muramoyl-L-alanyl-gamma-D-glutamyl-meso-2,6-diaminopimeloyl-D-alanyl-D-alanine + ADP + phosphate + H(+) [RHEA:28374]
Member: phospho-N-acetylmuramoyl-pentapeptide-transferase (EC 2.7.8.13). Genes: mraY (EV211_10235, A0A4R6QCW4)
  UDP-N-acetyl-alpha-D-muramoyl-L-alanyl-gamma-D-glutamyl-meso-2,6-diaminopimeloyl-D-alanyl-D-alanine + di-trans,octa-cis-undecaprenyl phosphate = di-trans,octa-cis-undecaprenyl diphospho-N-acetyl-alpha-D-muramoyl-L-alanyl-D-glutamyl-meso-2,6-diaminopimeloyl-D-alanyl-D-alanine + UMP [RHEA:28386]
Member: undecaprenyldiphospho-muramoylpentapeptide beta-N-acetylglucosaminyltransferase (EC 2.4.1.227). Genes: murG (EV211_10238, A0A4R6QEC9)
  di-trans,octa-cis-undecaprenyl diphospho-N-acetyl-alpha-D-muramoyl-L-alanyl-D-glutamyl-meso-2,6-diaminopimeloyl-D-alanyl-D-alanine + UDP-N-acetyl-alpha-D-glucosamine = di-trans,octa-cis-undecaprenyl diphospho-[N-acetyl-alpha-D-glucosaminyl-(1->4)]-N-acetyl-alpha-D-muramoyl-L-alanyl-D-glutamyl-meso-2,6-diaminopimeloyl-D-alanyl-D-alanine + UDP + H(+) [RHEA:31227]
Member: lipid II isoglutaminyl synthase (glutamine-hydrolyzing) (EC 6.3.5.13). Genes: murT (EV211_1264, A0A4R6Q0U1)
  beta-D-GlcNAc-(1->4)-Mur2Ac(oyl-L-Ala-gamma-D-Glu-L-Lys-D-Ala-D-Ala)-di-trans,octa-cis-undecaprenyl diphosphate + L-glutamine + ATP + H2O = beta-D-GlcNAc-(1->4)-Mur2Ac(oyl-L-Ala-D-isoglutaminyl-L-Lys-D-Ala-D-Ala)-di-trans,octa-cis-undecaprenyl diphosphate + L-glutamate + ADP + phosphate + H(+) [RHEA:57928]
  beta-D-GlcNAc-(1->4)-Mur2Ac(oyl-L-Ala-gamma-D-Glu-L-Lys-D-Ala-D-Ala)-di-trans,octa-cis-undecaprenyl diphosphate + ATP = beta-D-GlcNAc-(1->4)-Mur2Ac(oyl-L-Ala-gamma-D-O-P-Glu-L-Lys-D-Ala-D-Ala)-di-trans,octa-cis-undecaprenyl diphosphate + ADP [RHEA:59488]
  beta-D-GlcNAc-(1->4)-Mur2Ac(oyl-L-Ala-gamma-D-O-P-Glu-L-Lys-D-Ala-D-Ala)-di-trans,octa-cis-undecaprenyl diphosphate + NH4(+) = beta-D-GlcNAc-(1->4)-Mur2Ac(oyl-L-Ala-D-isoglutaminyl-L-Lys-D-Ala-D-Ala)-di-trans,octa-cis-undecaprenyl diphosphate + phosphate + H(+) [RHEA:57932]
Other members. Genes: EV211_1291 (A0A4R6PYV5), EV211_12824 (A0A4R6PZY5), EV211_11910 (A0A4R6Q4N2), murE (EV211_10476, A0A4R6QBF8), EV211_1035 (A0A4R6QCA4)

Pathway: peptidoglycan biosynthesis (cell wall biogenesis) in Aminicella lysinilytica.
